GDP-L-galactose biosynthesis

Organism: Prunus avium
Source: SweetcherryCyc enzyme list, placed on PMN pathways by enzyme name (computationally predicted pathway/genome database)
The source copy stores no step order; order and directions below are inferred from shared metabolites.

Identifier: PWY-5115
Pathway class: GDP-sugar Biosynthesis
Linked pathways: GDP-α-D-mannose -> GDP-mannose biosynthesis; GDP-β-L-galactose -> L-ascorbate biosynthesis I (L-galactose pathway)
Evidence in the reference record: computational

Summary (from the reference record of this pathway):
General Information: GDP-L-galactose is a nucleotide-sugar that is used as biosynthetic precursor of L-galactosyl residues in polysaccharides and oligosaccharides in plants [PMID 15134748, 14991405]. The L-galactosyl residues of cell wall polysaccharides, as well as those of glycoproteins only represent relatively minor components of those compounds, which helps explain the relative scarcity of information available concerning their biosynthesis. Importantly, GDP-L-galactose is also used in L-ascorbate biosynthesis I (L-galactose pathway) in plants. Enzymatic steps: The key enzyme for the conversion of GDP-D-mannose to GDP-L-galactose is the bifunctional GDP-D-mannose 3",5"-epimerase (GME) which catalyzes the reversible, dual epimerization of GDP-D-mannose into both GDP-L-galactose and GDP-L-gulose [PMID 12954627, 16413588].

Reactions in order:
1. GDP-β-L-gulose <=> GDP-α-D-mannose (EC 5.1.3; RXN-7771)
   no enzyme is linked to this step in the database
2. GDP-α-D-mannose <=> GDP-β-L-galactose (EC 5.1.3.18; RXN-1882)
   enzyme: GDP-D-mannose:GDP-L-gulose epimerase, encoded by PAV_SC0000775.1_G020.1.MK, PAV_SC0000775.1_G040.1.MK

Genes (2): PAV_SC0000775.1_G020.1.MK, PAV_SC0000775.1_G040.1.MK
